Coenzyme A biosynthesis in Acidaminobacter hydrogenoformans DSM 2784

Class: Cofactor biosynthesis. Proteins placed by automatic annotation (unreviewed entries).

Sub-pathway: CoA from (R)-pantothenate
Step 1 of 5: pantothenate kinase (EC 2.7.1.33). Genes: coaX (SAMN03080599_00006, A0A1G5RPP4)
  (R)-pantothenate + ATP = (R)-4'-phosphopantothenate + ADP + H(+) [RHEA:16373]
Step 3 of 5: phosphopantothenoylcysteine decarboxylase (EC 4.1.1.36); phosphopantothenate--cysteine ligase (CTP) (EC 6.3.2.5). Genes: coaBC (SAMN03080599_00499, A0A1G5RUG6)
  N-[(R)-4-phosphopantothenoyl]-L-cysteine + H(+) = (R)-4'-phosphopantetheine + CO2 [RHEA:16793]
  (R)-4'-phosphopantothenate + L-cysteine + CTP = N-[(R)-4-phosphopantothenoyl]-L-cysteine + CMP + diphosphate + H(+) [RHEA:19397]
Step 4 of 5: pantetheine-phosphate adenylyltransferase (EC 2.7.7.3). Genes: coaD (SAMN03080599_00483, A0A1G5RUD3)
  (R)-4'-phosphopantetheine + ATP + H(+) = 3'-dephospho-CoA + diphosphate [RHEA:19801]
Step 5 of 5: dephospho-CoA kinase (EC 2.7.1.24). Genes: coaE (SAMN03080599_00671, A0A1G5RT27)
  3'-dephospho-CoA + ATP = ADP + CoA + H(+) [RHEA:18245]
